# Protein translocation > chloroplast > inner envelope Sec2 post-import insertion system > component SecY2

Organism: Glycine max
Source: MapMan bin assignment (MapMan store resource 533)

Genes assigned to this bin (2):
- LOC100803256 (preprotein translocase subunit SCY2, chloroplastic)
- LOC100781502 (preprotein translocase subunit SCY2, chloroplastic)

Identifier: 23.1.4.2
Parent bin: Protein translocation > chloroplast > inner envelope Sec2 post-import insertion system
